Mureine biosynthesis in Candidatus Methanogranum sp. U3.2.1

Genome GCA_019262145.1 (Thermoplasmatota); 1 of 11 orthologous groups present.

- MurF, UDP-N-acetylmuramyl pentapeptide synthase (COG0770; EC 6.3.2.10): KRP56_02455 (UAL08128.1, 404 aa)
  UDP-N-acetyl-alpha-D-muramoyl-L-alanyl-gamma-D-glutamyl-L-lysine + D-alanyl-D-alanine + ATP = UDP-N-acetyl-alpha-D-muramoyl-L-alanyl-gamma-D-glutamyl-L-lysyl-D-alanyl-D-alanine + ADP + phosphate + H(+)
Not found in this genome: MurA (COG0766), MurB (COG0812), MurC (COG0773), MurD (COG0771), MurE (COG0769), Rfe (COG0472), MurG (COG0707), MurI (COG0796), DdlA (COG1181), Alr (COG0787)
